Organism: Lonicera japonica
Source: MapMan bin assignment (PLAZA 5.0)

Genes assigned to this bin (2):
- Lj2C1236T50
- Lj2P1232T89

MapMan bin: Cellular respiration > oxidative phosphorylation > ATP synthase complex > peripheral MF1 subcomplex > subunit alpha
Identifier: 2.4.6.2.1
Parent bin: Cellular respiration > oxidative phosphorylation > ATP synthase complex > peripheral MF1 subcomplex
